Organism: Gossypium hirsutum
Source: MapMan bin assignment (PLAZA 5.0)

FCP families (49):
Gohir.D06G139250, Gohir.D01G075800, Gohir.D02G213500, Gohir.D13G016300, Gohir.A10G033600, Gohir.D05G381960, Gohir.A11G061000, Gohir.A06G209900, Gohir.D05G381766, Gohir.A10G037900, Gohir.D01G147800, Gohir.A13G015100, Gohir.D06G139200, Gohir.A10G033500, Gohir.D01G217900, Gohir.D06G211100, Gohir.A04G101000, Gohir.A01G162800, Gohir.A10G236800, Gohir.D04G140200, Gohir.D10G024600, Gohir.D06G139150, Gohir.D10G034300, Gohir.A01G090500, Gohir.A08G024800,
Gohir.D02G012800, Gohir.A02G012000, Gohir.A03G192500, Gohir.D10G038900, Gohir.D10G248600, Gohir.A01G228100, Gohir.A07G067700, Gohir.A06G128002, Gohir.D06G140800, Gohir.D10G034250, Gohir.A10G023900, Gohir.D06G139100, Gohir.D05G382700, Gohir.A02G012100, Gohir.A10G033550, Gohir.A09G008700, Gohir.D11G065100, Gohir.A04G006600, Gohir.D08G035300, Gohir.D10G034200, Gohir.D09G008000, Gohir.D07G072300, Gohir.A06G135600, Gohir.D05G382400

Subgroup 2 (2):
Gohir.A12G209200, Gohir.D12G211900

MapMan bin: Protein modification > phosphorylation > protein aspartate phosphatase superfamily
Identifier: 18.4.26
Parent bin: Protein modification > phosphorylation
Child terms with annotated genes: Protein modification > phosphorylation > protein aspartate phosphatase superfamily > FCP phosphatase families (49); Protein modification > phosphorylation > protein aspartate phosphatase superfamily > phosphatase (EYA) (2)
